D-Amino acid metabolism - Dyella jiangningensis
KEGG pathway dji00470
Organism: Dyella jiangningensis (Prokaryotes > Bacteria > other Gammaproteobacteria > Dyella)
Genes are placed on KEGG's reference pathway by orthology. The organism may not use every step.
Class: Metabolism > Metabolism of other amino acids

Hydroxyproline degradation, trans-4-hydroxy-L-proline => 2-oxoglutarate (module M00948, complete in this genome):
1) Hydroxyproline <=> cis-4-Hydroxy-D-proline (R03296, EC 5.1.1.8). Catalysed by 4-hydroxyproline epimerase: CH75_13715.
2) cis-4-Hydroxy-D-proline => 1-Pyrroline-4-hydroxy-2-carboxylate. cis-4-Hydroxy-D-proline + Acceptor <=> 1-Pyrroline-4-hydroxy-2-carboxylate + Reduced acceptor (R11428, EC 1.5.99.-). Catalysed by D-hydroxyproline dehydrogenase subunit beta: CH75_13720; D-hydroxyproline dehydrogenase subunit alpha: CH75_13730; D-hydroxyproline dehydrogenase subunit gamma: CH75_13725.
3) 1-Pyrroline-4-hydroxy-2-carboxylate => 2,5-Dioxopentanoate. 1-Pyrroline-4-hydroxy-2-carboxylate + H2O <=> 2,5-Dioxopentanoate + Ammonia (R02280, EC 3.5.4.22). Catalysed by 1-pyrroline-4-hydroxy-2-carboxylate deaminase: CH75_13735.
4) 2,5-Dioxopentanoate => 2-Oxoglutarate. 2,5-Dioxopentanoate + NADP+ + H2O <=> 2-Oxoglutarate + NADPH + H+ (R00264, EC 1.2.1.26). Catalysed by 2,5-dioxopentanoate dehydrogenase: CH75_13740.

Further reactions:
D-Arginine => 5-Guanidino-2-oxopentanoate. D-Arginine + Acceptor + H2O <=> 5-Guanidino-2-oxopentanoate + Ammonia + Reduced acceptor (R11018, EC 1.4.99.6). Catalysed by D-arginine dehydrogenase: CH75_22885.
L-Alanine <=> D-Alanine (R00401, EC 5.1.1.1). Catalysed by alanine racemase: CH75_03400.
D-Alanine => D-Alanyl-D-alanine. ATP + 2 D-Alanine <=> ADP + Orthophosphate + D-Alanyl-D-alanine (R01150, EC 6.3.2.4). Catalysed by D-alanine-D-alanine ligase: CH75_16480.
D-Glutamate => N-Acetyl-D-glutamate. D-Glutamate + Acetyl-CoA <=> N-Acetyl-D-glutamate + CoA (R13096, EC 2.3.1.-). Catalysed by D-glutamate N-acetyltransferase: CH75_09875.
N-Acetyl-D-glutamate <=> N-Acetyl-L-glutamate (R13097, EC 5.1.1.25). Catalysed by L-Ala-D/L-Glu epimerase / N-acetyl-D-glutamate racemase: CH75_24475, CH75_22865, CH75_01395.
D-Phenylalanine => Phenylpyruvate. D-Phenylalanine + H2O + Quinone <=> Phenylpyruvate + Ammonia + Hydroquinone (R01374, EC 1.4.5.1). Catalysed by D-amino-acid dehydrogenase: CH75_03310.
LL-2,6-Diaminoheptanedioate <=> meso-2,6-Diaminoheptanedioate (R02735, EC 5.1.1.7). Catalysed by diaminopimelate epimerase: CH75_20235.
meso-2,6-Diaminoheptanedioate => L-Lysine. meso-2,6-Diaminoheptanedioate <=> L-Lysine + CO2 (R00451, EC 4.1.1.20). Catalysed by diaminopimelate decarboxylase: CH75_22840; bifunctional diaminopimelate decarboxylase / aspartate kinase: CH75_01985.

Modules complete in this genome:
Hydroxyproline degradation, trans-4-hydroxy-L-proline => 2-oxoglutarate (M00948)
